Drug metabolism - other enzymes - Venturia canescens
KEGG pathway vcan00983
Organism: Venturia canescens (Eukaryotes > Animals > Insects > Hymenoptera)
The steps and any description are KEGG's general ones. This genome's genes are matched to them by orthology.
Class: Metabolism > Xenobiotics biodegradation and metabolism

## Reactions
- Capecitabine (JAN/USP/INN) => 5'-Deoxy-5-fluorocytidine. Capecitabine + H2O <=> 5'-Deoxy-5-fluorocytidine + 1-Pentanol + CO2 (R08220, EC 3.1.1.1). Catalysed by carboxylesterase 2: 122409658.
- 5'-Deoxy-5-fluorocytidine => Doxifluridine (JP19/INN). 5'-Deoxy-5-fluorocytidine + H2O <=> 5'-Deoxy-5-fluorouridine + Ammonia (R08221, EC 3.5.4.5). Catalysed by cytidine deaminase: 122405893.
- Fluorouracil (JP19/USP/INN) => 5,6-Dihydro-5-fluorouracil. 5-FU + NADPH + H+ <=> 5,6-Dihydro-5-fluorouracil + NADP+ (R08226, EC 1.3.1.2). Catalysed by dihydropyrimidine dehydrogenase (NADP+): su(r) (122417853).
- 5,6-Dihydro-5-fluorouracil => alpha-Fluoro-beta-ureidopropionic acid. 5,6-Dihydro-5-fluorouracil + H2O <=> alpha-Fluoro-beta-ureidopropionic acid (R08227, EC 3.5.2.2). Catalysed by dihydropyrimidinase: CRMP (122415418).
- alpha-Fluoro-beta-ureidopropionic acid => alpha-Fluoro-beta-alanine. alpha-Fluoro-beta-ureidopropionic acid + H2O <=> alpha-Fluoro-beta-alanine + CO2 + Ammonia (R08228, EC 3.5.1.6). Catalysed by beta-ureidopropionase: pyd3 (122408260).
- Fluorouracil (JP19/USP/INN) <=> 5-Fluorouridine. 5-FU + alpha-D-Ribose 1-phosphate <=> 5-Fluorouridine + Orthophosphate (R08229, EC 2.4.2.3). Catalysed by uridine phosphorylase: 122415009.
- 5-Fluorouridine => 5-Fluorouridine monophosphate. 5-Fluorouridine + ATP <=> 5-Fluorouridine monophosphate + ADP (R08232, EC 2.7.1.48). Catalysed by uridine kinase: Uck (122410726), l(2)k01209 (122418156).
- 5-Fluorouridine monophosphate => 5-Fluorouridine diphosphate. ATP + 5-Fluorouridine monophosphate <=> ADP + 5-Fluorouridine diphosphate (R11891, EC 2.7.4.14). Catalysed by UMP-CMP kinase: Dak1 (122408139).
- 5-Fluorouridine diphosphate => 5-Fluorodeoxyuridine diphosphate. 5-Fluorodeoxyuridine diphosphate + Thioredoxin disulfide + H2O <=> 5-Fluorouridine diphosphate + Thioredoxin (R11893, EC 1.17.4.1). Catalysed by ribonucleoside-diphosphate reductase subunit M1: RnrL (122410579); ribonucleoside-diphosphate reductase subunit M2: RnrS (122416224).
- 5-Fluorodeoxyuridine diphosphate => 5-Fluorodeoxyuridine triphosphate. ATP + 5-Fluorodeoxyuridine diphosphate <=> ADP + 5-Fluorodeoxyuridine triphosphate (R11895, EC 2.7.4.6). Catalysed by nucleoside-diphosphate kinase: nmdyn-D6 (122411215), awd (122417263), nmdyn-D7 (122417719).
- 5-Fluorodeoxyuridine monophosphate => 5-Fluorodeoxyuridine diphosphate. ATP + 5-Fluorodeoxyuridine monophosphate <=> ADP + 5-Fluorodeoxyuridine diphosphate (R11892, EC 2.7.4.14). Catalysed by UMP-CMP kinase: Dak1.
- 5-Fluorouridine diphosphate => 5-Fluorouridine triphosphate. ATP + 5-Fluorouridine diphosphate <=> ADP + 5-Fluorouridine triphosphate (R11894, EC 2.7.4.6). Catalysed by nucleoside-diphosphate kinase: nmdyn-D6, awd, nmdyn-D7.
- Fluorouracil (JP19/USP/INN) => 5-Fluorouridine monophosphate. 5-FU + 5-Phospho-alpha-D-ribose 1-diphosphate <=> 5-Fluorouridine monophosphate + Diphosphate (R08231, EC 2.4.2.10). Catalysed by uridine monophosphate synthetase: r-l (122414071).
- Mercaptopurine (INN) => 6-Thiourate. 6-Mercaptopurine + 2 H2O + 2 Oxygen <=> 6-Thiourate + 2 Hydrogen peroxide (R08235, EC 1.17.3.2). Catalysed by xanthine dehydrogenase/oxidase: ry (122408780), 122413991.
- 6-Thioinosine-5'-monophosphate => 6-Thioxanthine 5'-monophosphate. 6-Thioinosine-5'-monophosphate + NAD+ + H2O <=> 6-Thioxanthine 5'-monophosphate + NADH + H+ (R08240, EC 1.1.1.205). Catalysed by IMP dehydrogenase: ras (122411808).
- 6-Thioxanthine 5'-monophosphate => 6-Thioguanosine monophosphate. 6-Thioxanthine 5'-monophosphate + ATP + L-Glutamine + H2O <=> 6-Thioguanosine monophosphate + AMP + Diphosphate + L-Glutamate (R08244, EC 6.3.5.2). Catalysed by GMP synthase (glutamine-hydrolysing): bur (122407699).
- 6-Mercaptopurine ribonucleoside triphosphate => 6-Thioinosine-5'-monophosphate. 6-Mercaptopurine ribonucleoside triphosphate + H2O <=> 6-Thioinosine-5'-monophosphate + Diphosphate (R08243, EC 3.6.1.66). Catalysed by XTP/dITP diphosphohydrolase: 122418159.
- Hepatotoxins => R-S-Glutathione. Hepatotoxins + Glutathione <=> R-S-Glutathione (R11905, EC 2.5.1.18). Catalysed by glutathione S-transferase: gfzf (122406809), 122413495, 122413626, 122416128, 122417556.
- Irinotecan (INN) => SN-38. Irinotecan + H2O <=> SN-38 + 1,4'-Bipiperidine-1'-carboxylic acid (R08255, EC 3.1.1.1). Catalysed by carboxylesterase 2: 122409658.
- SN-38 => SN38 glucuronide. SN-38 + UDP-glucuronate <=> SN38 glucuronide + UDP (R08259, EC 2.4.1.17). Catalysed by glucuronosyltransferase: 122406101, 122406911, 122406912, 122414943.
- SN38 glucuronide => SN-38. SN38 glucuronide + H2O <=> SN-38 + D-Glucuronate (R08260, EC 3.2.1.31). Catalysed by beta-glucuronidase: 122414719.
- NPC => SN-38. NPC + H2O <=> SN-38 + 4-Amino-1-piperidinecarboxylic acid (R08258, EC 3.1.1.1). Catalysed by carboxylesterase 2: 122409658.
